Pyruvate fermentation to lactate in Thermothelomyces thermophilus ATCC 42464

Class: Fermentation. Proteins placed by automatic annotation (unreviewed entries).

Sub-pathway: (S)-lactate from pyruvate
Step 1 of 1: L-lactate dehydrogenase (EC 1.1.1.27). Genes: MYCTH_110317 (G2Q4X7)
  (S)-lactate + NAD(+) = pyruvate + NADH + H(+) [RHEA:23444]
